Organism: Nitratiruptor tergarcus DSM 16512. Proteins placed by automatic annotation (unreviewed entries).

Sub-pathway: UDP-alpha-D-glucuronate from UDP-alpha-D-glucose
Step 1 of 1: UDP-glucose 6-dehydrogenase (EC 1.1.1.22). Genes: SAMN05660197_1338 (A0A1W1WTJ7)
  UDP-alpha-D-glucose + 2 NAD(+) + H2O = UDP-alpha-D-glucuronate + 2 NADH + 3 H(+) [RHEA:23596]

Pathway: UDP-alpha-D-glucuronate biosynthesis (nucleotide-sugar biosynthesis) in Nitratiruptor tergarcus DSM 16512.
